Organism: Actinotignum schaalii CCUG 27420, genome GCF_000724605.1 (Actinomycetota); 4 of 8 orthologous groups of one pathway present.

- PlsC, 1-acyl-sn-glycerol-3-phosphate acyltransferase (COG0204; EC 2.3.1.51): FB03_RS04820 (WP_035276496.1, 263 aa), FB03_RS06285 (WP_026428884.1, 224 aa)
- CdsA, CDP-diglyceride synthetase (COG0575; EC 2.7.7.41): FB03_RS00650 (WP_026428542.1, 292 aa)
- Cls, Phosphatidylserine/phosphatidylglycerophosphate/cardiolipin synthase (COG1502; EC 2.7.8.8): FB03_RS08730 (WP_026429252.1, 413 aa)
- PgsA, Phosphatidylglycerophosphate synthase (COG0558; EC 2.7.8.5): FB03_RS00765 (WP_035276633.1, 203 aa), FB03_RS01525 (WP_236624535.1, 243 aa)
Not found in this genome: PlsB (COG2937), Psd (COG0688), PgpA (COG1267), PgpB (COG0671)

Pathway or system: Phospholipid biosynthesis.
